Organism: Paramicrobacterium agarici. Proteins placed by automatic annotation (unreviewed entries).

Sub-pathway: D-glyceraldehyde 3-phosphate and glycerone phosphate from D-glucose
Step 3 of 4: 6-phosphofructokinase (EC 2.7.1.11). Genes: pfkA (ATJ78_1942, A0A2A9DW30)
  beta-D-fructose 6-phosphate + ATP = beta-D-fructose 1,6-bisphosphate + ADP + H(+) [RHEA:16109]
Step 4 of 4: fructose-bisphosphate aldolase (EC 4.1.2.13). Genes: ATJ78_2722 (A0A2A9DYR2)
  beta-D-fructose 1,6-bisphosphate = D-glyceraldehyde 3-phosphate + dihydroxyacetone phosphate [RHEA:14729]

Sub-pathway: D-glyceraldehyde 3-phosphate from glycerone phosphate
Step 1 of 1: triose-phosphate isomerase (EC 5.3.1.1). Genes: ATJ78_1116 (A0A2A9DW20), tpiA (ATJ78_2332, A0A2A9DYC8), ATJ78_2960 (A0A2A9DYU0)
  D-glyceraldehyde 3-phosphate = dihydroxyacetone phosphate [RHEA:18585]

Sub-pathway: pyruvate from D-glyceraldehyde 3-phosphate
Step 2 of 5: phosphoglycerate kinase (EC 2.7.2.3). Genes: pgk (ATJ78_2331, A0A2A9DZ15)
  (2R)-3-phosphoglycerate + ATP = (2R)-3-phospho-glyceroyl phosphate + ADP [RHEA:14801]
Step 3 of 5: phosphoglycerate mutase (2,3-diphosphoglycerate-dependent) (EC 5.4.2.11); phosphoglycerate mutase (2,3-diphosphoglycerate-independent) (EC 5.4.2.12). Genes: gpmA (ATJ78_1718, A0A2A9DXX4)
  (2R)-2-phosphoglycerate = (2R)-3-phosphoglycerate [RHEA:15901]
Step 4 of 5: phosphopyruvate hydratase (EC 4.2.1.11). Genes: eno (ATJ78_2761, A0A2A9DZM0)
  (2R)-2-phosphoglycerate = phosphoenolpyruvate + H2O [RHEA:10164]
Step 5 of 5: pyruvate kinase (EC 2.7.1.40). Genes: ATJ78_2306 (A0A2A9DYF0)
  pyruvate + ATP = phosphoenolpyruvate + ADP + H(+) [RHEA:18157]

Not placed at a step:
Other members. Genes: ATJ78_0818 (A0A2A9DVG0)

Pathway: glycolysis (carbohydrate degradation) in Paramicrobacterium agarici.
